L-lysine biosynthesis via DAP pathway in Janthinobacterium violaceinigrum

Class: Amino-acid biosynthesis. Proteins placed by automatic annotation (unreviewed entries).

Sub-pathway: (S)-tetrahydrodipicolinate from L-aspartate
Step 1 of 4: aspartate kinase (EC 2.7.2.4). Genes: GCN75_25355 (A0A6I1HNN2)
  L-aspartate + ATP = 4-phospho-L-aspartate + ADP [RHEA:23776]
Step 2 of 4: aspartate-semialdehyde dehydrogenase (EC 1.2.1.11). Genes: asd (GCN75_02680, A0A6I1IE70)
  L-aspartate 4-semialdehyde + phosphate + NADP(+) = 4-phospho-L-aspartate + NADPH + H(+) [RHEA:24284]
Step 3 of 4: 4-hydroxy-tetrahydrodipicolinate synthase (EC 4.3.3.7). Genes: dapA (GCN75_27045, A0A6I1HTW4), dapA (GCN75_21050, A0A6I1HW16)
  L-aspartate 4-semialdehyde + pyruvate = (2S,4S)-4-hydroxy-2,3,4,5-tetrahydrodipicolinate + H2O + H(+) [RHEA:34171]
Step 4 of 4: 4-hydroxy-tetrahydrodipicolinate reductase (EC 1.17.1.8). Genes: dapB (GCN75_08275, A0A6I1IMG9)
  (S)-2,3,4,5-tetrahydrodipicolinate + NAD(+) + H2O = (2S,4S)-4-hydroxy-2,3,4,5-tetrahydrodipicolinate + NADH + H(+) [RHEA:35323]
  (S)-2,3,4,5-tetrahydrodipicolinate + NADP(+) + H2O = (2S,4S)-4-hydroxy-2,3,4,5-tetrahydrodipicolinate + NADPH + H(+) [RHEA:35331]

Sub-pathway: LL-2,6-diaminopimelate from (S)-tetrahydrodipicolinate (succinylase route)
Step 1 of 3: 2,3,4,5-tetrahydropyridine-2,6-dicarboxylate N-succinyltransferase (EC 2.3.1.117). Genes: dapD (GCN75_23290, A0A6I1HT32)
  (S)-2,3,4,5-tetrahydrodipicolinate + succinyl-CoA + H2O = (S)-2-succinylamino-6-oxoheptanedioate + CoA [RHEA:17325]
Step 3 of 3: succinyl-diaminopimelate desuccinylase (EC 3.5.1.18). Genes: dapE (GCN75_23275, A0A6I1HVC1)
  N-succinyl-(2S,6S)-2,6-diaminopimelate + H2O = (2S,6S)-2,6-diaminopimelate + succinate [RHEA:22608]

Sub-pathway: DL-2,6-diaminopimelate from LL-2,6-diaminopimelate
Step 1 of 1: diaminopimelate epimerase (EC 5.1.1.7). Genes: dapF (GCN75_07200, A0A6I1I6C3)
  (2S,6S)-2,6-diaminopimelate = meso-2,6-diaminopimelate [RHEA:15393]

Sub-pathway: L-lysine from DL-2,6-diaminopimelate
Step 1 of 1: diaminopimelate decarboxylase (EC 4.1.1.20). Genes: lysA (GCN75_11390, A0A6I1IBV8)
  meso-2,6-diaminopimelate + H(+) = L-lysine + CO2 [RHEA:15101]
